Transport, extracellular in Methylophaga aminisulfidivorans MP
Subsystem of EMBL GEMs Methylophaga aminisulfidivorans MP, a genome-scale metabolic model of Methylophaga aminisulfidivorans MP. It holds 24 reactions and 17 genes.
The model file names no subsystems; reactions are grouped by the subsystem or pathway that their identifiers have in BiGG, VMH, KEGG or MetaCyc, so a group may be only a fragment of its pathway.

1. Acetaldehyde reversible transport
   Acetaldehyde [extracellular space] <-> Acetaldehyde [cytosol]
   Genes: none (spontaneous)

2. L alanine reversible transport via proton symport
   L-Alanine [extracellular space] + H+ [extracellular space] <-> L-Alanine [cytosol] + H+ [cytosol]
   Genes: WP_007144015.1

3. Alanine-Sodium symporter
   L-Alanine [extracellular space] + Sodium [extracellular space] -> L-Alanine [cytosol] + Sodium [cytosol]
   Genes: WP_007144015.1

4. ARGtiDF
   L-Arginine [extracellular space] <-> L-Arginine [cytosol]
   Genes: WP_007146169.1

5. Benzoate transport (diffusion)
   Benzoate [extracellular space] <-> Benzoate [cytosol]
   Genes: none (spontaneous)

6. Choline transport via proton symport
   Choline [extracellular space] + H+ [extracellular space] <-> Choline [cytosol] + H+ [cytosol]
   Genes: WP_007146308.1

7. CO2 transporter via diffusion
   CO2 [extracellular space] <-> CO2 [cytosol]
   Genes: none (spontaneous)

8. Ethanolamine transport via diffusion  extracellular
   Ethanolamine [extracellular space] <-> Ethanolamine [cytosol]
   Genes: WP_007145851.1

9. Glycine reversible transport via proton symport
   Glycine [extracellular space] + H+ [extracellular space] <-> Glycine [cytosol] + H+ [cytosol]
   Genes: WP_007144015.1

10. H2O transport via diffusion
   H2O [extracellular space] <-> H2O [cytosol]
   Genes: none (spontaneous)

11. H2St
   Hydrogen sulfide [extracellular space] <-> Hydrogen sulfide [cytosol]
   Genes: none (spontaneous)

12. Potassium reversible transport  via proton symport
   H+ [extracellular space] + Potassium [extracellular space] -> H+ [cytosol] + Potassium [cytosol]
   Genes: WP_007143971.1

13. L lysine reversible transport via proton symport
   H+ [extracellular space] + L-Lysine [extracellular space] -> H+ [cytosol] + L-Lysine [cytosol]
   Genes: WP_007146740.1

14. LYStiDF
   L-Lysine [extracellular space] <-> L-Lysine [cytosol]
   Genes: WP_007146169.1

15. Sodium proton antiporter  HNA is 11
   Sodium [cytosol] + H+ [extracellular space] -> H+ [cytosol] + Sodium [extracellular space]
   Genes: WP_007146385.1 or WP_007146387.1 or WP_007146388.1 or QQL60_RS07725 [WP_007146389_1] or QQL60_RS07730 [WP_007146390_1] or WP_040576615.1

16. Ammonia reversible transport
   Ammonium [extracellular space] <-> Ammonium [cytosol]
   Genes: WP_007144052.1 or WP_007144178.1 (can also be spontaneous)

17. NO transport (diffusion)
   Nitric oxide [extracellular space] <-> Nitric oxide [cytosol]

18. O2 transport  diffusion
   O2 [extracellular space] <-> O2 [cytosol]
   Genes: none (spontaneous)

19. Ornithine transport via diffusion
   Ornithine [extracellular space] <-> Ornithine [cytosol]
   Genes: WP_007146169.1

20. Phosphate reversible transport via symport
   H+ [extracellular space] + Phosphate [extracellular space] <-> H+ [cytosol] + Phosphate [cytosol]
   Genes: WP_007143994.1

21. L proline reversible transport via proton symport
   H+ [extracellular space] + L-Proline [extracellular space] <-> H+ [cytosol] + L-Proline [cytosol]
   Genes: WP_007145564.1

22. Na+/Proline-L symporter
   Sodium [extracellular space] + L-Proline [extracellular space] -> Sodium [cytosol] + L-Proline [cytosol]
   Genes: WP_007145564.1

23. Spermidine transport out via proton antiport
   Spermidine [cytosol] + H+ [extracellular space] -> H+ [cytosol] + Spermidine [extracellular space]
   Genes: QQL60_RS14315 [WP_040576151_1]

24. Xanthosine transport in via proton symport
   H+ [extracellular space] + Xanthosine [extracellular space] <-> H+ [cytosol] + Xanthosine [cytosol]